# Cell division > cell cycle organisation > cell cycle control > CYCLIN regulatory protein activities > regulatory protein (CYCB)

Organism: Solanum lycopersicum
Source: MapMan bin assignment (MapMan store resource 539)

Genes assigned to this bin (11):
- CYCB1-2 (cyclin-B1-2)
- CycB2 (cyclin B2)
- LOC101248088 (G2/mitotic-specific cyclin-2-like)
- LOC101253308 (G2/mitotic-specific cyclin S13-7-like)
- LOC101258748 (G2/mitotic-specific cyclin-2)
- LOC101265619 (G2/mitotic-specific cyclin-2-like)
- LOC543730 (G2/mitotic-specific cyclin S13-7)
- LOC543746 (G2/mitotic-specific cyclin S13-7)
- Solyc02g060605
- Solyc02g061650
- Solyc07g066660

Identifier: 13.2.1.1.2
Parent bin: Cell division > cell cycle organisation > cell cycle control > CYCLIN regulatory protein activities
